Fatty acids biosynthesis in Parascardovia denticolens DSM 10105 JCM 12538

Genome GCF_001042675.1 (Actinomycetota); 5 of 15 orthologous groups present.

- FabD, Malonyl CoA-acyl carrier protein transacylase (COG0331; EC 2.3.1.39): PSDT_RS06230 (WP_006288786.1, 3158 aa)
- FabG, 3-oxoacyl-[acyl-carrier-protein] reductase (COG1028; EC 1.1.1.100): PSDT_RS05135 (WP_006289005.1, 267 aa), PSDT_RS08670 (WP_263053131.1, 154 aa), PSDT_RS08675 (WP_006290126.1, 114 aa)
- FabB, 3-oxoacyl-[acyl-carrier-protein] synthase (COG0304; EC 2.3.1.41): PSDT_RS06230 (WP_006288786.1, 3158 aa)
- PaaJ, Acetyl-CoA acetyltransferase (COG0183; EC 2.3.1.9): PSDT_RS05885 (WP_036737534.1, 443 aa)
- FadB, 3-hydroxyacyl-CoA dehydrogenase (COG1250; EC 1.1.1.35): PSDT_RS02640 (WP_006289884.1, 326 aa)
Not found in this genome: AccA (COG0825), AccB (COG0511), AccC (COG0439), AccD (COG0777), FabH (COG0332), FabA (COG0764), FabI (COG0623), CaiD (COG1024), CaiA (COG1960), AcpP (COG0236)
